A KEGG organism pathway
Organism: Corynebacterium striatum (Prokaryotes > Bacteria > Actinomycetota > Corynebacterium)
Projected from a reference pathway through KEGG orthologs, so not all of it need apply to this organism.

## Reactions
* Succinate + Quinone => Fumarate + Hydroquinone. Quinone + Succinate <=> Hydroquinone + Fumarate (R02164, EC 1.3.5.1). Catalysed by succinate dehydrogenase flavoprotein subunit: sdhA (CBE89_12445); succinate dehydrogenase iron-sulfur subunit: CBE89_12440; succinate dehydrogenase cytochrome b subunit: CBE89_12450.

## Other genes on the map
* CBE89_07100: FAD-dependent oxidoreductase [K03885; EC 1.6.5.9]
* CBE89_04965: menaquinol-cytochrome

Name of this pathway: Oxidative phosphorylation - Corynebacterium striatum
KEGG pathway cstr00190
Class: Metabolism > Energy metabolism

## Modules complete in this genome
* Cytochrome bc1 complex respiratory unit (M00151)
* Cytochrome c oxidase, prokaryotes (M00155)
* F-type ATPase, prokaryotes and chloroplasts (M00157)
